A KEGG organism pathway
Organism: Pseudomonas nunensis (Prokaryotes > Bacteria > other Gammaproteobacteria > Pseudomonas)
Derived from the reference map by orthology, which does not show that the pathway is active here.
Only part of this genome's gene assignments is listed here.

[Genes]
- sbcB (NK667_02080): exodeoxyribonuclease I [K01141; EC 3.1.11.1]
- ligA (NK667_17860): NAD-dependent DNA ligase LigA [K01972; EC 6.5.1.2]
- ligB (NK667_29760): NAD-dependent DNA ligase LigB [K01972; EC 6.5.1.2]
- dnaE (NK667_21555): DNA polymerase III subunit alpha [K02337; EC 2.7.7.7]
- dnaN (NK667_27300): DNA polymerase III subunit beta [K02338; EC 2.7.7.7]
- NK667_22185: DNA polymerase III subunit chi [K02339; EC 2.7.7.7]
- holA (NK667_31580): DNA polymerase III subunit delta [K02340; EC 2.7.7.7]
- NK667_03595: DNA polymerase III subunit delta' [K02341; EC 2.7.7.7]
- dnaQ (NK667_13635): DNA polymerase III subunit epsilon [K02342; EC 2.7.7.7]
- NK667_30155: 3'-5' exonuclease [K02342; EC 2.7.7.7]
- NK667_31785: 3'-5' exonuclease [K02342; EC 2.7.7.7]
- dnaX (NK667_17760): DNA polymerase III subunit gamma\/tau [K02343; EC 2.7.7.7]
- NK667_30895: single-stranded DNA-binding protein [K03111]
- mutS (NK667_21465): DNA mismatch repair protein MutS [K03555]
- xseA (NK667_01215): exodeoxyribonuclease VII large subunit [K03601; EC 3.1.11.6]
- NK667_31180: exodeoxyribonuclease VII small subunit [K03602; EC 3.1.11.6]
- NK667_04765: UvrD-helicase domain-containing protein [K03657; EC 5.6.2.4]
- NK667_10955: UvrD-helicase domain-containing protein [K03657; EC 5.6.2.4]
- NK667_14895: AAA family ATPase [K03657; EC 5.6.2.4]
- uvrD (NK667_27785): DNA helicase II [K03657; EC 5.6.2.4]
- recJ (NK667_21960): single-stranded-DNA-specific exonuclease RecJ [K07462; EC 3.1.-.-]

The pathway described above: Mismatch repair - Pseudomonas nunensis
KEGG pathway pnb03430
Class: Genetic Information Processing > Replication and repair
